Protoporphyrin-IX biosynthesis in Nomascus leucogenys

Class: Porphyrin-containing compound metabolism. Proteins placed by automatic annotation (unreviewed entries).

Sub-pathway: 5-aminolevulinate from glycine
Step 1 of 1: 5-aminolevulinate synthase (EC 2.3.1.37). Genes: ALAS1 (G1R616), ALAS2 (G1S2R3)
  succinyl-CoA + glycine + H(+) = 5-aminolevulinate + CO2 + CoA [RHEA:12921]

Sub-pathway: coproporphyrinogen-III from 5-aminolevulinate
Step 1 of 4: porphobilinogen synthase (EC 4.2.1.24). Genes: ALAD (G1S433)
  2 5-aminolevulinate = porphobilinogen + 2 H2O + H(+) [RHEA:24064]
Step 2 of 4: hydroxymethylbilane synthase (EC 2.5.1.61). Genes: HMBS (G1R735)
  4 porphobilinogen + H2O = hydroxymethylbilane + 4 NH4(+) [RHEA:13185]
Step 3 of 4: uroporphyrinogen-III synthase (EC 4.2.1.75). Genes: UROS (G1QIU6)
  hydroxymethylbilane = uroporphyrinogen III + H2O [RHEA:18965]
Step 4 of 4: uroporphyrinogen decarboxylase (EC 4.1.1.37). Genes: UROD (G1RVZ3)
  uroporphyrinogen III + 4 H(+) = coproporphyrinogen III + 4 CO2 [RHEA:19865]
  uroporphyrinogen I + 4 H(+) = coproporphyrinogen I + 4 CO2 [RHEA:31239]

Sub-pathway: protoporphyrinogen-IX from coproporphyrinogen-III (O2 route)
Step 1 of 1: coproporphyrinogen oxidase (EC 1.3.3.3). Genes: CPOX (A0A2I3HPL9)
  coproporphyrinogen III + O2 + 2 H(+) = protoporphyrinogen IX + 2 CO2 + 2 H2O [RHEA:18257]

Sub-pathway: protoporphyrin-IX from protoporphyrinogen-IX
Step 1 of 1: protoporphyrinogen oxidase (EC 1.3.3.4). Genes: PPOX (G1RV23)
  protoporphyrinogen IX + 3 O2 = protoporphyrin IX + 3 H2O2 [RHEA:25576]
